# Folate biosynthesis - Scylla paramamosain (green mud crab)
KEGG pathway sprm00790
Organism: Scylla paramamosain (green mud crab) (Eukaryotes > Animals > other Arthropods > Crustaceans)
Projected from a reference pathway through KEGG orthologs, so not all of it need apply to this organism.
Only part of this genome's gene assignments is listed here.
Class: Metabolism > Metabolism of cofactors and vitamins

## Molybdenum cofactor biosynthesis, GTP => molybdenum cofactor (module M00880, partly present)
Step 1: GTP => (8S)-3',8-Cyclo-7,8-dihydroguanosine 5'-triphosphate. Reaction R09394.
Step 2: (8S)-3',8-Cyclo-7,8-dihydroguanosine 5'-triphosphate => Precursor Z. Reaction R11372.
Step 3: Precursor Z => Molybdopterin. Precursor Z + 2 Thiocarboxy-[sulfur-carrier protein] <=> Molybdopterin + 2 Sulfur-carrier protein (R09395, EC 2.8.1.12). Catalysed by molybdopterin synthase catalytic subunit: Mocs2B (135114087).
Step 4: Molybdopterin => Adenylated molybdopterin. ATP + Molybdopterin <=> Diphosphate + Adenylated molybdopterin (R09726, EC 2.7.7.75). Catalysed by gephyrin: cin (135110216).
Step 5: Adenylated molybdopterin => Molybdoenzyme molybdenum cofactor. Adenylated molybdopterin + Molybdate <=> Molybdoenzyme molybdenum cofactor + AMP + H2O (R09735, EC 2.10.1.1). Catalysed by gephyrin: cin.

## Further reactions
- Dihydropteroate => Dihydrofolate. ATP + Dihydropteroate + L-Glutamate <=> ADP + Orthophosphate + Dihydrofolate (R02237, EC 6.3.2.17). Catalysed by folylpolyglutamate synthase: 135112071.
- Dihydrofolate <=> Tetrahydrofolate. Tetrahydrofolate + NAD+ <=> Dihydrofolate + NADH + H+ (R00936, EC 1.5.1.3). Catalysed by dihydrofolate reductase: Dhfr (135101888).
- Dihydrofolate <=> Tetrahydrofolate. Tetrahydrofolate + NADP+ <=> Dihydrofolate + NADPH + H+ (R00939, EC 1.5.1.3). Catalysed by dihydrofolate reductase: Dhfr.
- 7,8-Dihydroneopterin 3'-triphosphate => 6-Carboxy-5,6,7,8-tetrahydropterin. 7,8-Dihydroneopterin 3'-triphosphate + H2O <=> 6-Carboxy-5,6,7,8-tetrahydropterin + Acetaldehyde + Triphosphate (R09959, EC 4.1.2.50). Catalysed by 6-pyruvoyltetrahydropterin/6-carboxytetrahydropterin synthase: purple (135109272).
- 7,8-Dihydroneopterin 3'-triphosphate => 6-Pyruvoyltetrahydropterin. 7,8-Dihydroneopterin 3'-triphosphate <=> 6-Pyruvoyltetrahydropterin + Triphosphate (R04286, EC 4.2.3.12). Catalysed by 6-pyruvoyltetrahydropterin/6-carboxytetrahydropterin synthase: purple.
- Dihydrofolate <=> Folate. Dihydrofolate + NAD+ <=> Folate + NADH + H+ (R02235, EC 1.5.1.3). Catalysed by dihydrofolate reductase: Dhfr.
- Folate => Tetrahydrofolate. Tetrahydrofolate + 2 NAD+ <=> Folate + 2 NADH + 2 H+ (R00937, EC 1.5.1.3). Catalysed by dihydrofolate reductase: Dhfr.
- Tetrahydrofolate <=> THF-L-glutamate. ATP + Tetrahydrofolate + L-Glutamate <=> ADP + Orthophosphate + THF-L-glutamate (R00942, EC 6.3.2.17). Catalysed by folylpolyglutamate synthase: 135112071.
- Folate => Tetrahydrofolate. Tetrahydrofolate + 2 NADP+ <=> Folate + 2 NADPH + 2 H+ (R00940, EC 1.5.1.3). Catalysed by dihydrofolate reductase: Dhfr.
- Dihydrofolate <=> Folate. Dihydrofolate + NADP+ <=> Folate + NADPH + H+ (R02236, EC 1.5.1.3). Catalysed by dihydrofolate reductase: Dhfr.
- 6-Pyruvoyltetrahydropterin => 6-Lactoyl-5,6,7,8-tetrahydropterin. 6-Lactoyl-5,6,7,8-tetrahydropterin + NADP+ <=> 6-Pyruvoyltetrahydropterin + NADPH + H+ (R04285, EC 1.1.1.184, 1.1.1.21). Catalysed by aldehyde reductase: 135103476; carbonyl reductase 1: 135092677.
- Dihydrobiopterin <=> Tetrahydrobiopterin. Dihydrobiopterin + NADH + H+ <=> Tetrahydrobiopterin + NAD+ (R01793, EC 1.5.1.34). Catalysed by dihydropteridine reductase: Dhpr (135091012).
- Tetrahydrobiopterin => 4a-Hydroxytetrahydrobiopterin. L-Tyrosine + Tetrahydrobiopterin + Oxygen <=> 3,4-Dihydroxy-L-phenylalanine + 4a-Hydroxytetrahydrobiopterin (R07212, EC 1.14.16.2). Catalysed by tyrosine 3-monooxygenase: ple (135113763).
- Tetrahydrobiopterin => 4a-Hydroxytetrahydrobiopterin. L-Tryptophan + Tetrahydrobiopterin + Oxygen <=> 5-Hydroxy-L-tryptophan + 4a-Hydroxytetrahydrobiopterin (R07213, EC 1.14.16.4). Catalysed by tryptophan 5-monooxygenase: Trhn (135113113).
- Dihydrobiopterin <=> Tetrahydrobiopterin. Dihydrobiopterin + NADPH + H+ <=> Tetrahydrobiopterin + NADP+ (R01794, EC 1.5.1.34). Catalysed by dihydropteridine reductase: Dhpr.
- 7,8-Dihydrobiopterin => Tetrahydrobiopterin. Tetrahydrobiopterin + NADP+ <=> 7,8-Dihydrobiopterin + NADPH + H+ (R11765, EC 1.5.1.3). Catalysed by dihydrofolate reductase: Dhfr.
- Sepiapterin => 7,8-Dihydrobiopterin. 7,8-Dihydrobiopterin + NADP+ <=> Sepiapterin + NADPH + H+ (R02975, EC 1.1.1.184). Catalysed by carbonyl reductase 1: 135092677.
- 6-(1'-Hydroxy-2'-oxopropyl)-tetrahydropterin => Tetrahydrobiopterin. Tetrahydrobiopterin + NADP+ <=> 6-(1'-Hydroxy-2'-oxopropyl)-tetrahydropterin + NADPH + H+ (R11764, EC 1.1.1.21). Catalysed by aldehyde reductase: 135103476.
- Molybdoenzyme molybdenum cofactor => Thio-molybdenum cofactor. Molybdoenzyme molybdenum cofactor + L-Cysteine + Reduced acceptor + H+ <=> Thio-molybdenum cofactor + L-Alanine + H2O + Acceptor (R11583, EC 2.8.1.9). Catalysed by molybdenum cofactor sulfurtransferase: mal (135113586).
- THF-polyglutamate <=> THF-polyglutamate. ATP + THF-polyglutamate(n) + L-Glutamate <=> ADP + Orthophosphate + THF-polyglutamate(n+1) (R04241, EC 6.3.2.17). Catalysed by folylpolyglutamate synthase: 135112071.
- THF-polyglutamate => Tetrahydrofolate. THF-polyglutamate + (n-1) H2O <=> Tetrahydrofolate + (n-1) L-Glutamate (R04242, EC 3.4.19.9). Catalysed by gamma-glutamyl hydrolase: 135099089.

## Modules complete in this genome
- Tetrahydrobiopterin biosynthesis, GTP => BH4 (M00842)
